Siroheme biosynthesis in Paenilisteria rocourtiae

Class: Porphyrin-containing compound metabolism. Proteins placed by automatic annotation (unreviewed entries).

Sub-pathway: sirohydrochlorin from precorrin-2
Step 1 of 1: precorrin-2 dehydrogenase (EC 1.3.1.76). Genes: DFP96_105169 (A0A4R6ZLG3)
  precorrin-2 + NAD(+) = sirohydrochlorin + NADH + 2 H(+) [RHEA:15613]
